MapMan bin: DNA damage response > nucleotide excision repair (NER) > DNA repair endonuclease (XPG)
Species: Capsicum annuum
Database: MapMan bin assignment (PLAZA 5.0)
Identifier: 14.6.5
Parent bin: DNA damage response > nucleotide excision repair (NER)

Genes assigned to this bin (1):
- CAN.G983.2
